Menaquinone biosynthesis in Campylobacter curvus 525.92

Class: Quinol/quinone metabolism. Proteins placed by automatic annotation (unreviewed entries).

Sub-pathway: menaquinol from 1,4-dihydroxy-2-naphthoate
Step 2 of 2: demethylmenaquinone methyltransferase (EC 2.1.1.163). Genes: ubiE (CCV52592_1674, A7H078)
  a 2-demethylmenaquinol + S-adenosyl-L-methionine = a menaquinol + S-adenosyl-L-homocysteine + H(+) [RHEA:42640]

Not placed at a step:
Member: aminodeoxyfutalosine synthase (EC 2.5.1.120). Genes: mqnE (CCV52592_0220, A7GZG4)
  3-[(1-carboxyvinyl)-oxy]benzoate + S-adenosyl-L-methionine + H2O = 6-amino-6-deoxyfutalosine + hydrogencarbonate + L-methionine + H(+) [RHEA:33075]
Member: cyclic dehypoxanthinyl futalosine synthase (EC 1.21.98.1). Genes: mqnC (CCV52592_1619, A7GXM0)
  dehypoxanthine futalosine + S-adenosyl-L-methionine = cyclic dehypoxanthinylfutalosinate + 5'-deoxyadenosine + L-methionine + H(+) [RHEA:33083]
Member: 5,8-dihydroxy-2-naphthoate synthase (EC 4.1.99.29). Genes: mqnD (CCV52592_0620, A7H0N0)
  cyclic dehypoxanthinylfutalosinate = 1,4-dihydroxy-6-naphthoate + dihydroxyacetone [RHEA:33087]
Member: chorismate dehydratase (EC 4.2.1.151). Genes: mqnA (CCV52592_0543, A7H0F6)
  chorismate = 3-[(1-carboxyvinyl)-oxy]benzoate + H2O [RHEA:40051]
